EMBL GEMs Azohydromonas lata NBRC 102462: Vitamins and Cofactor Biosynthesis
Organism: Azohydromonas lata NBRC 102462
3 reactions and 3 genes.
The model file names no subsystems; reactions are grouped by the subsystem or pathway that their identifiers have in BiGG, VMH, KEGG or MetaCyc, so a group may be only a fragment of its pathway.

1. Acyl Carrier Protein Synthase (ACPS), EC 3.6.1.-
   Coenzyme A + H2O -> 2 H+ + Pantetheine 4'-phosphate + Adenosine 3',5'-bisphosphate  (cytosol)
   Genes: WP_066334816.1

2. 2C-methyl-D-erythritol 2,4 cyclodiphosphate dehydratase (MECDPDH4)
   2-C-methyl-D-erythritol 2,4-cyclodiphosphate + H+ + Ferredoxin (reduced form 4:2) -> 1-hydroxy-2-methyl-2-(E)-butenyl 4-diphosphate + H2O + Ferredoxin (oxidized form 4:2)  (cytosol)
   Genes: WP_066335252.1

3. Phosphopantothenate-cysteine ligase (PPNCL), EC 6.3.2.5
   D-4'-Phosphopantothenate + CTP + L-Cysteine -> N-((R)-4-Phosphopantothenoyl)-L-cysteine + CDP + H+ + Phosphate  (cytosol)
   Genes: WP_066333856.1